Resveratrol biosynthesis

Organism: Cynara cardunculus var. scolymus
Source: Plant Reactome R-CCD-1119630; GO: stilbene biosynthetic process (GO:0009811)

Inferred computationally, by protein orthology, from the curated rice pathway; names of forms and residue numbers follow that pathway's proteins.

Part of: Secondary metabolism

Steps:

(1) 4-coumaroyl-CoA+coumaroyl-CoA+malonyl-CoA->bis-noryangonin+coenzyme A+CO2
Inputs: 4-coumaroyl-CoA + coumaroyl-CoA + Mal-CoA
Outputs: bis-noryangonin + CO2 + CoA-SH
Compartment: cytosol
Catalyst: Homologues of chalcone synthase (LOC_OS11G32650.1), acyltransferase activity, transferring groups other than amino-acyl groups (EC 2.3.1)
Where:
  Mal-CoA = malonyl-CoA(5-)
  CoA-SH = coenzyme A(4-)
  Homologues of chalcone synthase (LOC_OS11G32650.1) = any of Ccrd_018889, Ccrd_012767

Genes (2): Ccrd_012767, Ccrd_018889